Glycine biosynthesis in Ruminococcus callidus ATCC 27760

Class: Amino-acid biosynthesis. Proteins placed by automatic annotation (unreviewed entries).

Sub-pathway: glycine from L-serine
Step 1 of 1: glycine hydroxymethyltransferase (EC 2.1.2.1). Genes: glyA (RUMCAL_00122, U2M6W8)
  (6R)-5,10-methylene-5,6,7,8-tetrahydrofolate + glycine + H2O = (6S)-5,6,7,8-tetrahydrofolate + L-serine [RHEA:15481]
